Pathway: Homologous recombination - Lentzea xerophila
KEGG pathway lxr03440
Organism: Lentzea xerophila (Prokaryotes > Bacteria > Actinomycetota > Lentzea)
Derived from the reference map by orthology, which does not show that the pathway is active here.
Only part of this genome's gene assignments is listed here.
Class: Genetic Information Processing > Replication and repair

Genes:
ruvC (ACRSBM_08045): crossover junction endodeoxyribonuclease RuvC [K01159; EC 3.1.21.10]
dnaB (ACRSBM_40635): replicative DNA helicase [K02314; EC 5.6.2.3]
dnaG (ACRSBM_30905): DNA primase [K02316; EC 2.7.7.101]
polA (ACRSBM_06585): DNA polymerase I [K02335; EC 2.7.7.7]
dnaE (ACRSBM_05740): DNA polymerase III subunit alpha [K02337; EC 2.7.7.7]
dnaN (ACRSBM_38805): DNA polymerase III subunit beta [K02338; EC 2.7.7.7]
dnaN (ACRSBM_40310): DNA polymerase III subunit beta [K02338; EC 2.7.7.7]
ruvA (ACRSBM_08050): Holliday junction branch migration protein RuvA [K03550]
ruvB (ACRSBM_08055): holliday junction DNA helicase RuvB [K03551; EC 5.6.2.4]
recA (ACRSBM_29730): recombination protein RecA [K03553]
recD2 (ACRSBM_01995): exodeoxyribonuclease V alpha subunit [K03581; EC 3.1.11.5]
recO (ACRSBM_31020): DNA repair protein RecO (recombination protein O) [K03584]
recF (ACRSBM_40300): DNA replication and repair protein RecF [K03629]
recN (ACRSBM_07295): DNA repair protein RecN (Recombination protein N) [K03631]
ACRSBM_31415: RecQ family ATP-dependent DNA helicase [K03654; EC 5.6.2.4]
